Organism: Secale cereale
Source: MapMan bin assignment (PLAZA 5.0)

Genes assigned to this bin (2):
- GWHGASIY038852
- GWHGASIY038853

MapMan bin: Lipid metabolism > lipid degradation > fatty acid degradation > glyoxylate cycle > acetate-malate shunt > peroxisomal acetyl-CoA synthetase (ACN/BZU)
Identifier: 5.7.3.6.6.1
Parent bin: Lipid metabolism > lipid degradation > fatty acid degradation > glyoxylate cycle > acetate-malate shunt
